Organism: Streptomyces indicus. Proteins placed by automatic annotation (unreviewed entries).

Other members. Genes: SAMN05421806_11784 (A0A1G9GY08)

Pathway: protein glycosylation (protein modification) in Streptomyces indicus.
